AGORA2 Acinetobacter baumannii AB31: genome-scale metabolic model of Acinetobacter baumannii AB31 (version 2.01)
AGORA2 reconstructs the metabolism of human-associated microbes: drafts from KBase/ModelSEED refined with the DEMETER pipeline (Heinken et al. 2023, PMID 36658342).

The model has 1503 reactions, 1319 metabolites and 711 genes. Metabolites by compartment: cytosol 1043, extracellular space 138, periplasm 138.

Subsystems (reactions, genes):
- Transport, periplasmatic: 295, 0
- Glycerophospholipid metabolism: 181, 25
- Exchange/demand reaction: 146, 105
- Fatty acid synthesis: 131, 30
- Nucleotide interconversion: 48, 29
- Valine, leucine, and isoleucine metabolism: 34, 43
- Cell wall biosynthesis: 33, 20
- Lipopolysaccharide biosynthesis: 30, 11
- Arginine and proline metabolism: 27, 35
- Glycolysis/gluconeogenesis: 25, 32
- Citric acid cycle: 23, 17
- Ubiquinone and other terpenoid-quinone biosynthesis: 22, 7
- Glycine, serine, alanine, and threonine metabolism: 22, 27
- Folate metabolism: 22, 17
- Methionine and cysteine metabolism: 21, 18
- Reactions with no subsystem: 20, 8
- NAD metabolism: 19, 16
- Pyruvate metabolism: 18, 25
- Peptide metabolism: 18, 6
- Phenylalanine metabolism: 18, 18
- Histidine metabolism: 16, 21
- Terpenoid backbone biosynthesis: 14, 8
- Pentose phosphate pathway: 14, 13
- Glyoxylate and dicarboxylate metabolism: 14, 16
- Purine catabolism: 13, 13
- Butanoate metabolism: 12, 25
- Vitamin B12 metabolism: 12, 4
- Purine synthesis: 12, 11
- Vitamin B2 metabolism: 12, 11
- Benzoate degradation: 11, 17
- Tryptophan metabolism: 11, 17
- Vitamin B6 metabolism: 10, 7
- Glutamate metabolism: 10, 11
- CoA synthesis: 10, 7
- Thiamine metabolism: 10, 9
- Alanine and aspartate metabolism: 10, 14
- Lysine metabolism: 10, 6
- Pyrimidine synthesis: 9, 18
- Heme synthesis: 9, 8
- Tyrosine metabolism: 8, 11
- Propanoate metabolism: 8, 11
- Fatty acid oxidation: 8, 11
- Pyrimidine catabolism: 8, 5
- Glutathione metabolism: 7, 11
- Sulfur metabolism: 7, 9
- Aminosugar metabolism: 7, 7
- Urea cycle: 6, 5
- Beta-alanine metabolism: 5, 9
- Biotin metabolism: 5, 7
- Ascorbate and aldarate metabolism: 5, 4
- Unassigned: 5, 4
- Naphthalene degradation: 4, 2
- Others: 4, 8
- Pentose and glucuronate interconversions: 3, 6
- Tetrahydrobiopterin metabolism: 3, 3
- Cholesterol metabolism: 3, 2
- Fructose and mannose metabolism: 3, 4
- Nucleotide salvage pathway: 3, 2
- Inositol phosphate metabolism: 3, 1
- Nitrogen metabolism: 3, 2
- ROS detoxification: 3, 9
- Polycyclic aromatic hydrocarbon degradation: 2, 1
- Nucleotide sugar metabolism: 2, 0
- Galactose metabolism: 2, 3
- tRNA Charging: 2, 2
- Drug metabolism: 2, 0
- Starch and sucrose metabolism: 2, 2
- Carbon fixation pathways in prokaryotes: 1, 6
- Aminobenzoate degradation: 1, 2
- Phosphonate and phosphinate metabolism: 1, 1
- Miscellaneous: 1, 2
- Biosynthesis of siderophore group nonribosomal peptides: 1, 1
- Transport, extracellular: 1, 1
- Aminophosphonate metabolism: 1, 1
- Oxidative phosphorylation: 1, 1